AGORA2 Bifidobacterium adolescentis ERR1022366: Galactose metabolism
Organism: Bifidobacterium adolescentis ERR1022366
6 reactions and 13 genes.

1. b-galactosidase, EC 3.2.1.23
   H2O + Lactose → D-Galactose + D-glucose  (cytosol)
   Genes: ERR1022366.contigs.RAST.CDS.287 or ERR1022366.contigs.RAST.CDS.286 or ERR1022366.contigs.RAST.CDS.28 or ERR1022366.contigs.RAST.CDS.107 or ERR1022366.contigs.RAST.CDS.36 or ERR1022366.contigs.RAST.CDS.42 or ERR1022366.contigs.RAST.CDS.1268 or ERR1022366.contigs.RAST.CDS.181 or ERR1022366.contigs.RAST.CDS.58
   MetaNetX MNXR93705

2. Galactokinase, EC 2.7.1.6
   ATP + D-Galactose → ADP + D-galactopyranose 1-phosphate + H+  (cytosol)
   Genes: ERR1022366.contigs.RAST.CDS.232
   MetaNetX MNXR32659

3. Galactose-1-Phosphate Uridylyltransferase, EC 2.7.7.10, 2.7.7.64
   D-galactopyranose 1-phosphate + H+ + UTP ⇌ Diphosphate + UDP-D-galactose(2-)  (cytosol)
   Genes: ERR1022366.contigs.RAST.CDS.231
   Rhea 14212; KEGG R00502; MetaNetX MNXR100014

4. UDPglucose 4-Epimerase, EC 5.1.3.2
   UDPglucose ⇌ UDP-D-galactose(2-)  (cytosol)
   Genes: ERR1022366.contigs.RAST.CDS.1225
   KEGG R00291; MetaNetX MNXR105057

5. UDPglucose-Hexose-1-Phosphate Uridylyltransferase, EC 2.7.7.12
   D-galactopyranose 1-phosphate + UDPglucose ⇌ D-Glucose 1-phosphate + UDP-D-galactose(2-)  (cytosol)
   KEGG R00955; MetaNetX MNXR105090

6. UTP-Glucose-1-Phosphate Uridylyltransferase, EC 2.7.7.9
   D-Glucose 1-phosphate + H+ + UTP ⇌ Diphosphate + UDPglucose  (cytosol)
   Genes: ERR1022366.contigs.RAST.CDS.1692
   MetaNetX MNXR69105